Organism: Mumia ZJ1417, genome GCF_014127285.1 (Actinomycetota); 5 of 8 orthologous groups of one pathway present.

- CysN, Sulfate adenylyltransferase large subunit (COG2895; EC 2.7.7.4): H4N58_RS02720 (WP_243845027.1, 431 aa)
  sulfate + ATP + H(+) = adenosine 5'-phosphosulfate + diphosphate
- CysC, Adenylylsulfate kinase (COG0529; EC 2.7.1.25): H4N58_RS02740 (WP_208322832.1, 385 aa)
  adenosine 5'-phosphosulfate + ATP = 3'-phosphoadenylyl sulfate + ADP + H(+)
- CysH, Phosphoadenylyl sulfate (PAPS) reductase (COG0175; EC 1.8.4.8): H4N58_RS02725 (WP_220471286.1, 303 aa), H4N58_RS08530 (WP_167008743.1, 241 aa)
  [thioredoxin]-disulfide + sulfite + adenosine 3',5'-bisphosphate + 2 H(+) = [thioredoxin]-dithiol + 3'-phosphoadenylyl sulfate
- CysI, Sulfite reductase beta subunit (hemoprotein) (COG0155; EC 1.8.1.2): H4N58_RS08540 (WP_167251839.1, 560 aa)
  hydrogen sulfide + 3 NADP(+) + 3 H2O = sulfite + 3 NADPH + 4 H(+)
- CysK, Cysteine synthase (COG0031; EC 2.5.1.47): H4N58_RS04355 (WP_167001760.1, 457 aa), H4N58_RS14990 (WP_167004618.1, 315 aa), H4N58_RS17255 (WP_167006018.1, 360 aa)
  O-acetyl-L-serine + hydrogen sulfide = L-cysteine + acetate
Not found in this genome: MET3 (COG2046), CysJ (COG0369), CysE (COG1045)

Pathway or system: Cysteine biosynthesis.
